MapMan bin: Phytohormone action > signalling peptides > CRP (cysteine-rich-peptide) category
Species: Beta vulgaris
Database: MapMan bin assignment (PLAZA 5.0)
Identifier: 11.10.2
Parent bin: Phytohormone action > signalling peptides
Child terms with annotated genes: Phytohormone action > signalling peptides > CRP (cysteine-rich-peptide) category > GASA/GAST-peptide activity (18); Phytohormone action > signalling peptides > CRP (cysteine-rich-peptide) category > STIG1-peptide activity (3); Phytohormone action > signalling peptides > CRP (cysteine-rich-peptide) category > EPF/EPFL-peptide activity (6); Phytohormone action > signalling peptides > CRP (cysteine-rich-peptide) category > RALF/RALFL-peptide activity (23); Phytohormone action > signalling peptides > CRP (cysteine-rich-peptide) category > EC1-peptide activity (3)

Phytohormone action > signalling peptides > CRP (cysteine-rich-peptide) category > GASA/GAST-peptide activity (18):
EL10Ac5g11014, EL10Ac1g02220, EL10Ac8g20248, EL10Ac5g11013, EL10Ac1g02219, EL10Ac1g02222, EL10Ac3g07176, EL10Ac7g16498, EL10Ac5g11713, EL10As7g23819, EL10Ac2g03379, EL10Ac7g16501, EL10Ac6g15670, EL10Ac4g09025, EL10Ac5g11449, EL10Ac5g11015, EL10Ac4g10177, EL10Ac9g21455

Phytohormone action > signalling peptides > CRP (cysteine-rich-peptide) category > STIG1-peptide activity (3):
EL10Ac4g07747, EL10Ac8g20103, EL10Ac8g20104

Phytohormone action > signalling peptides > CRP (cysteine-rich-peptide) category > EPF/EPFL-peptide activity (6):
EL10Ac1g01703, EL10Ac5g11605, EL10Ac1g02332, EL10Ac2g03766, EL10Ac8g18698, EL10Ac9g21909

Phytohormone action > signalling peptides > CRP (cysteine-rich-peptide) category > RALF/RALFL-peptide activity (23):
EL10Ac2g03489, EL10Ac2g04458, EL10Ac2g04459, EL10Ac2g04461, EL10Ac2g04464, EL10Ac3g05430, EL10Ac3g06595, EL10Ac3g07010, EL10Ac3g07444, EL10Ac4g07496, EL10Ac4g07925, EL10Ac4g07926, EL10Ac4g08083, EL10Ac4g09919, EL10Ac4g09920, EL10Ac5g11066, EL10Ac6g15736, EL10Ac7g15938, EL10Ac7g17125, EL10Ac7g17205, EL10Ac7g17442, EL10Ac9g20763, EL10Ac9g21689

Phytohormone action > signalling peptides > CRP (cysteine-rich-peptide) category > EC1-peptide activity (3):
EL10Ac3g05349, EL10Ac2g03979, EL10Ac8g20404
